MapMan bin: RNA biosynthesis > transcriptional regulation > transcription factor (ELF3)
Species: Populus trichocarpa
Database: MapMan bin assignment (PLAZA 5.0)
Identifier: 15.5.27
Parent bin: RNA biosynthesis > transcriptional regulation

Genes assigned to this bin (2):
- LOC7478180 (protein HEADING DATE 3B)
- LOC7470724 (protein EARLY FLOWERING 3)
